# C-type lectin receptor signaling pathway - Dromaius novaehollandiae (emu)
KEGG pathway dne04625
Organism: Dromaius novaehollandiae (emu) (Eukaryotes > Animals > Birds > Palaeognathae)
Derived from the reference map by orthology, which does not show that the pathway is active here.
Class: Organismal Systems > Immune system

Interactions and regulation (reference wiring, genes placed by orthology):
LSP1 indirectly activates HRAS group (HRAS, KRAS, NRAS, MRAS, RRAS2) by phosphorylation.
HRAS group activates RAF1.
RELB induces expression of IL12A/IL12B and IL1B.
Calcium cation activates CALML4/CALM1/CALM2.
CALML4/CALM1/CALM2 activates PPP3CB group (PPP3CB, PPP3CA, PPP3CC, PPP3R1).
PPP3CB group activates NFATC1/NFATC2/NFATC3 by dephosphorylation.
RELB binds NFKB2.
NFATC1/NFATC2/NFATC3 induces expression of IL10 and PTGS2.
D-Mannose activates 112992095 [CLEC4L_M].
112992095 [CLEC4L_M] binds LSP1.
LSP1 binds ARHGEF12.
LSP1 indirectly activates SRC.
ARHGEF12 activates HRAS group and RHOA.
RHOA indirectly activates PAK1.
PAK1 activates RAF1 by phosphorylation.
RAF1 binds KSR1 and PLK3.
SRC activates RAF1 by phosphorylation.
CBLB inhibits SYK by ubiquitination.
SYK activates PLCG2.
SYK binds PTPN11/112983482 [PTPN11].
SYK indirectly activates MAP3K14 by phosphorylation.
PLCG2 activates D-myo-Inositol 1,4,5-trisphosphate and Diacylglycerol.
D-myo-Inositol 1,4,5-trisphosphate activates ITPR1/ITPR2/ITPR3.
MAP3K14 activates CHUK by phosphorylation.
CHUK activates NFKB2 by phosphorylation.
SYK activates CARD9.
CARD9 binds BCL10.
BCL10 binds MALT1/112986221 [MALT1]/112992799 [MALT1].
PRKCD activates MAPK1.
PRKCD activates CARD9 by phosphorylation.
MAPK1 indirectly activates Hydrogen peroxide/Hydroxyl radical.
The complex of CARD9 + BCL10 + MALT1/112986221 [MALT1]/112992799 [MALT1] activates CHUK/IKBKB, MAPK13 group (MAPK13, MAPK14, MAPK12, MAPK11), MAPK9/MAPK10/MAPK8 and MAPK1.
MAPK1 activates JUN by phosphorylation.
MAPK9/MAPK10/MAPK8 activates JUN by phosphorylation.
MAPK13 group activates JUN by phosphorylation.
CHUK/IKBKB phosphorylates NFKBIA.
NFKBIA dissociates from NFKB1.
The complex of CARD9 + BCL10 + MALT1/112986221 [MALT1]/112992799 [MALT1] activates CASP8/112988375 [CASP8], CHUK/IKBKB, MAPK13 group, MAPK9/MAPK10/MAPK8 and MAPK1.
CHUK/IKBKB phosphorylates NFKBIA.
NFKBIA dissociates from NFKB1.
JUN induces expression of IL12A/IL12B.
NFKB1 induces expression of IL1B, IL6, IL12A/IL12B, IL10 and IL23A.
L-Fucose activates 112992095 [CLEC4L_M].
LSP1 binds IKBKE and CYLD/112991281 [CYLD].
IKBKE activates STAT1 by phosphorylation.
IKBKE inhibits CYLD/112991281 [CYLD] by phosphorylation.
MAPKAPK2 activates LSP1 by phosphorylation.
NFKB1 induces expression of IL6, IL10 and IL12A/IL12B.
STAT1 binds STAT2.
NFKB1 induces expression of IL6, IL23A and IL1B.
The complex of STAT2 + STAT1 induces expression of IL17D.
Mycobacterial trehalose dimycolate activates 112990722 [CLEC4D].
The complex of CARD9 + BCL10 + MALT1/112986221 [MALT1]/112992799 [MALT1] activates CHUK/IKBKB.
The complex of CARD9 + BCL10 + MALT1/112986221 [MALT1]/112992799 [MALT1] indirectly activates PIK3CD group (PIK3CD, PIK3CB, PIK3CA, PIK3R3, PIK3R2, PIK3R1).
PIK3CD group indirectly activates AKT3/AKT1/AKT2.
AKT3/AKT1/AKT2 activates MDM2 by phosphorylation.
CHUK/IKBKB phosphorylates NFKBIA.
NFKBIA dissociates from NFKB1.
MDM2 binds IRF1.
NFKB1 induces expression of IL10 and CCL17.
NFKB1 represses expression of IL6, IL12A/IL12B and IL23A.
The complex of MDM2 + IRF1 represses expression of IL12A/IL12B.
The complex of CARD9 + BCL10 + MALT1/112986221 [MALT1]/112992799 [MALT1] activates CHUK/IKBKB.
NFKB1 induces expression of IL6, IL23A, IL12A/IL12B and IL1B.
NFATC1/NFATC2/NFATC3 induces expression of IL17D.

Genes:
PIK3CD (112980554): phosphatidylinositol 4,5-bisphosphate 3-kinase catalytic subunit delta isoform [K00922; EC 2.7.1.153]
PIK3CB (112988892): phosphatidylinositol 4,5-bisphosphate 3-kinase catalytic subunit beta isoform [K00922; EC 2.7.1.153]
PIK3CA (112991204): phosphatidylinositol 4,5-bisphosphate 3-kinase catalytic subunit alpha isoform [K00922; EC 2.7.1.153]
112987315: caspase-1-like isoform X1 [K01370; EC 3.4.22.36]
CALML4 (112989525): calmodulin-like protein 4 [K02183]
CALM1 (112990340): LOW QUALITY PROTEIN: calmodulin-1 [K02183]
CALM2 (112995946): calmodulin-2 [K02183]
NFKB1 (112988445): nuclear factor NF-kappa-B p105 subunit isoform X1 [K02580]
PIK3R3 (112985410): phosphatidylinositol 3-kinase regulatory subunit gamma isoform X1 [K02649]
PIK3R2 (112986570): phosphatidylinositol 3-kinase regulatory subunit beta [K02649]
PIK3R1 (112987101): phosphatidylinositol 3-kinase regulatory subunit alpha isoform X1 [K02649]
HRAS (112987947): GTPase HRas [K02833]
PPP3CB (112980222): serine/threonine-protein phosphatase 2B catalytic subunit beta isoform isoform X1 [K04348; EC 3.1.3.16]
PPP3CA (112988466): serine/threonine-protein phosphatase 2B catalytic subunit alpha isoform isoform X1 [K04348; EC 3.1.3.16]
PPP3CC (112996680): serine/threonine-protein phosphatase 2B catalytic subunit gamma isoform isoform X1 [K04348; EC 3.1.3.16]
RAF1 (112982840): RAF proto-oncogene serine/threonine-protein kinase isoform X1 [K04366; EC 2.7.11.1]
MAPK1 (112985606): mitogen-activated protein kinase 1 [K04371; EC 2.7.11.24]
CASP8 (112988234): caspase-8 [K04398; EC 3.4.22.61]
112988375: caspase-8-like isoform X1 [K04398; EC 3.4.22.61]
PAK1 (112981907): serine/threonine-protein kinase PAK 1 [K04409; EC 2.7.11.1]
MAPK9 (112984234): mitogen-activated protein kinase 9 isoform X1 [K04440; EC 2.7.11.24]
MAPK10 (112984720): mitogen-activated protein kinase 10 isoform X1 [K04440; EC 2.7.11.24]
MAPK8 (112989234): mitogen-activated protein kinase 8 isoform X1 [K04440; EC 2.7.11.24]
MAPK13 (112990255): mitogen-activated protein kinase 13 isoform X1 [K04441; EC 2.7.11.24]
MAPK14 (112990256): mitogen-activated protein kinase 14 isoform X1 [K04441; EC 2.7.11.24]
MAPK12 (112990935): mitogen-activated protein kinase 12 isoform X1 [K04441; EC 2.7.11.24]
MAPK11 (112990942): mitogen-activated protein kinase 11 isoform X1 [K04441; EC 2.7.11.24]
MAPKAPK2 (112990346): MAP kinase-activated protein kinase 2 [K04443; EC 2.7.11.1]
NFATC1 (112992526): nuclear factor of activated T-cells, cytoplasmic 1 isoform X1 [K04446]
JUN (112986058): transcription factor AP-1 [K04448]
AKT3 (112984603): RAC-gamma serine/threonine-protein kinase isoform X1 [K04456; EC 2.7.11.1]
AKT1 (112990648): RAC-alpha serine/threonine-protein kinase [K04456; EC 2.7.11.1]
AKT2 (112995207): RAC-beta serine/threonine-protein kinase [K04456; EC 2.7.11.1]
MAP3K14 (112987825): mitogen-activated protein kinase kinase kinase 14 [K04466; EC 2.7.11.25]
CHUK (112981613): inhibitor of nuclear factor kappa-B kinase subunit alpha-like [K04467; EC 2.7.11.10]
NFKB2 (112980212): nuclear factor NF-kappa-B p100 subunit [K04469]
RHOA (112989426): transforming protein RhoA [K04513]
IL1B (112994425): interleukin 1 beta [K04519]
NFKBIA (112980324): NF-kappa-B inhibitor alpha [K04734]
ITPR1 (112989449): inositol 1,4,5-trisphosphate receptor type 1 isoform X1 [K04958]
ITPR2 (112991504): inositol 1,4,5-triphosphate receptor type 2 [K04959]
ITPR3 (112990188): inositol 1,4,5-trisphosphate receptor type 3 [K04960]
IL6 (112986051): interleukin 6 [K05405]
IL12A (112981307): interleukin 12A [K05406]
IL12B (112994363): interleukin 12B [K05425]
IL23A (112996980): interleukin 23 subunit alpha [K05426]
IL10 (112990134): interleukin-10 [K05443]
IL17D (112988423): interleukin 17D [K05492]
SRC (112979094): proto-oncogene tyrosine-protein kinase Src isoform X1 [K05704; EC 2.7.10.2]
SYK (112978814): tyrosine-protein kinase SYK isoform X1 [K05855; EC 2.7.10.2]
PLCG2 (112978838): 1-phosphatidylinositol 4,5-bisphosphate phosphodiesterase gamma-2 [K05859; EC 3.1.4.11]
PRKCD (112986206): protein kinase C delta type isoform X1 [K06068; EC 2.7.11.13]
PPP3R1 (112989340): calcineurin subunit B type 1 [K06268]
112992095: hepatic lectin-like isoform X1 [K06563]
MDM2 (112983298): E3 ubiquitin-protein ligase Mdm2 isoform X1 [K06643; EC 2.3.2.27]
IKBKB (112990458): inhibitor of nuclear factor kappa-B kinase subunit beta [K07209; EC 2.7.11.10]
IKBKE (112990380): inhibitor of nuclear factor kappa-B kinase subunit epsilon isoform X1 [K07211; EC 2.7.11.10]
112983482: tyrosine-protein phosphatase non-receptor type 11-like [K07293; EC 3.1.3.48]
PTPN11 (112991774): tyrosine-protein phosphatase non-receptor type 11 [K07293; EC 3.1.3.48]
BCL10 (112993166): B-cell CLL/lymphoma 10 [K07368]
MALT1 (112985190): mucosa-associated lymphoid tissue lymphoma translocation protein 1 isoform X1 [K07369; EC 3.4.22.-]
112986221: mucosa-associated lymphoid tissue lymphoma translocation protein 1-like [K07369; EC 3.4.22.-]
112992799: mucosa-associated lymphoid tissue lymphoma translocation protein 1-like isoform X1 [K07369; EC 3.4.22.-]
ARHGEF12 (112988011): rho guanine nucleotide exchange factor 12 isoform X1 [K07532]
KRAS (112978891): GTPase KRas isoform X1 [K07827]
NRAS (112990244): GTPase NRas [K07828]
RRAS2 (112985683): Ras-related protein R-Ras2 [K07830]
MRAS (112994226): Ras-related protein M-Ras [K07831]
CYLD (112984364): ubiquitin carboxyl-terminal hydrolase CYLD isoform X1 [K08601; EC 3.4.19.12]
112991281: ubiquitin carboxyl-terminal hydrolase CYLD-like [K08601; EC 3.4.19.12]
PLK3 (112985789): serine/threonine-protein kinase PLK3 isoform X1 [K08862; EC 2.7.11.21]
RELB (112994979): transcription factor RelB [K09253]
IRF1 (112994147): interferon regulatory factor 1 isoform X1 [K09444]
112990722: C-type lectin domain family 4 member D-like [K10058]
STAT1 (112982588): signal transducer and activator of transcription 1-alpha/beta isoform X1 [K11220]
STAT2 (112996983): signal transducer and activator of transcription 2 [K11221]
PTGS2 (112983769): prostaglandin G/H synthase 2 [K11987; EC 1.14.99.1]
CARD9 (112979945): caspase recruitment domain-containing protein 9 [K12794]
LSP1 (112978966): lymphocyte-specific protein 1 [K14957]
KSR1 (112987029): kinase suppressor of Ras 1 [K14958]
NFATC2 (112982902): nuclear factor of activated T-cells, cytoplasmic 2 isoform X1 [K17332]
NFATC3 (112984298): nuclear factor of activated T-cells, cytoplasmic 3 [K17333]
CCL17 (112985447): C-C motif chemokine 17 [K21083]
CBLB (112990518): E3 ubiquitin-protein ligase CBL-B isoform X1 [K22517; EC 2.3.2.27]
